A KEGG organism pathway
Organism: Scandinavium goeteborgense (Prokaryotes > Bacteria > Enterobacteria > Scandinavium)
Projected from a reference pathway through KEGG orthologs, so not all of it need apply to this organism.

[Genes]
* tolC (A8O29_003965): outer membrane channel protein TolC [K12340]
* A8O29_018975: HlyD family type I secretion periplasmic adaptor subunit [K11003]
* A8O29_018980: type I secretion system permease/ATPase [K11004]
* gspD (A8O29_002510): type II secretion system secretin GspD [K02453]
* A8O29_002515: type II secretion system protein GspC [K02452]
* gspF (A8O29_002500): type II secretion system inner membrane protein GspF [K02455]
* gspG (A8O29_002495): type II secretion system major pseudopilin GspG [K02456]
* gspH (A8O29_002490): type II secretion system minor pseudopilin GspH [K02457]
* gspI (A8O29_002485): type II secretion system minor pseudopilin GspI [K02458]
* gspJ (A8O29_002480): type II secretion system minor pseudopilin GspJ [K02459]
* gspK (A8O29_002475): type II secretion system minor pseudopilin GspK [K02460]
* A8O29_002470: type II secretion system protein L [K02461]
* A8O29_002465: type II secretion system protein M [K02462]
* gspE (A8O29_002505): type II secretion system ATPase GspE [K02454; EC 7.4.2.8]
* A8O29_002460: prepilin peptidase [K02464; EC 3.4.23.43, 2.1.1.-]
* secD (A8O29_017950): protein translocase subunit SecD [K03072]
* secF (A8O29_017945): protein translocase subunit SecF [K03074]
* secE (A8O29_021400): preprotein translocase subunit SecE [K03073]
* secG (A8O29_003230): preprotein translocase subunit SecG [K03075]
* secY (A8O29_002635): preprotein translocase subunit SecY [K03076]
* yajC (A8O29_017955): preprotein translocase subunit YajC [K03210]
* yidC (A8O29_022550): membrane protein insertase YidC [K03217]
* secA (A8O29_019110): preprotein translocase subunit SecA [K03070; EC 7.4.2.8]
* secM (A8O29_019115): secA regulator SecM [K13301]
* ftsY (A8O29_001925): signal recognition particle-docking protein FtsY [K03110]
* secB (A8O29_001195): protein-export chaperone SecB [K03071]
* ffh (A8O29_005800): signal recognition particle protein [K03106; EC 3.6.5.4]
* tatA (A8O29_021530): Sec-independent protein translocase subunit TatA [K03116]
* tatB (A8O29_021525): Sec-independent protein translocase subunit TatB [K03117]
* tatC (A8O29_021520): Sec-independent protein translocase subunit TatC [K03118]
* tatE (A8O29_016395): twin-arginine translocase subunit TatE [K03425]
* vgrG (A8O29_015835): type VI secretion system tip protein VgrG [K11904]
* vgrG (A8O29_017375): type VI secretion system tip protein VgrG [K11904]
* vgrG (A8O29_000345): type VI secretion system tip protein VgrG [K11904]
* hcp (A8O29_011220): type VI secretion system tube protein Hcp [K11903]
* A8O29_011900: Hcp family type VI secretion system effector [K11903]
* A8O29_017420: Hcp family type VI secretion system effector [K11903]
* hcp (A8O29_019880): type VI secretion system tube protein Hcp [K11903]
* hcp (A8O29_019890): type VI secretion system tube protein Hcp [K11903]
* A8O29_000320: Hcp family type VI secretion system effector [K11903]
* hcp (A8O29_004580): type VI secretion system tube protein Hcp [K11903]
* hcp (A8O29_007760): type VI secretion system tube protein Hcp [K11903]
* A8O29_007775: type VI secretion system tube protein Hcp [K11903]
* hcp (A8O29_009550): type VI secretion system tube protein Hcp [K11903]
* tssJ (A8O29_017325): type VI secretion system lipoprotein TssJ [K11906]
* tssJ (A8O29_000400): type VI secretion system lipoprotein TssJ [K11906]
* A8O29_017345: type VI secretion protein VasK [K11891]
* A8O29_000375: type VI secretion protein VasK [K11891]
* A8O29_017430: DotU family type IV/VI secretion system protein [K11892]
* A8O29_000310: DotU family type IV/VI secretion system protein [K11892]
* tssH (A8O29_017415): type VI secretion system ATPase TssH [K11907]
* tssH (A8O29_000325): type VI secretion system ATPase TssH [K11907]

The pathway described above: Bacterial secretion system - Scandinavium goeteborgense
KEGG pathway sgoe03070
Class: Environmental Information Processing > Membrane transport
